Transport in Chitinophaga costaii A37T2
Subsystem of EMBL GEMs Chitinophaga costaii A37T2, a genome-scale metabolic model of Chitinophaga costaii A37T2. It holds 50 reactions and 20 genes.
The model file names no subsystems; reactions are grouped by the subsystem or pathway that their identifiers have in BiGG, VMH, KEGG or MetaCyc, so a group may be only a fragment of its pathway.

reaction | equation | compartment | EC | gene rule | PMID
2PGLYCt6: 2 Phosphoglycolate transport inout via proton symport | H+ [extracellular space] + 2-Phosphoglycolate [extracellular space] ⇌ 2-Phosphoglycolate [cytosol] + H+ [cytosol] | several | - | - | -
5MTRt2: 5 Methylthio D ribose transport inout via proton symport | 5-Methylthio-D-ribose [extracellular space] + H+ [extracellular space] ⇌ 5-Methylthio-D-ribose [cytosol] + H+ [cytosol] | several | - | - | -
ACTNabc: Acetoin transport via ABC system | ATP [cytosol] + H2O [cytosol] + R Acetoin [extracellular space] → ADP [cytosol] + H+ [cytosol] + Phosphate [cytosol] + R Acetoin [cytosol] | several | - | - | -
ADNt2: Adenosine transport in via proton symport | Adenosine [extracellular space] + H+ [extracellular space] → Adenosine [cytosol] + H+ [cytosol] | several | - | WP_089710582.1 | -
ASPt2r: L aspartate reversible transport via proton symport | L-Aspartate [extracellular space] + H+ [extracellular space] ⇌ L-Aspartate [cytosol] + H+ [cytosol] | several | - | WP_089708680.1 | -
CD2abc1: Cadmium transport out via ABC system | ATP [cytosol] + Cadmium [cytosol] + H2O [cytosol] → ADP [cytosol] + H+ [cytosol] + Phosphate [cytosol] + Cadmium [extracellular space] | several | 3.6.3.46 | WP_089715137.1 | -
CD2t4: Cadminum transport out via antiport | Cadmium [cytosol] + H+ [extracellular space] + Potassium [extracellular space] → H+ [cytosol] + Potassium [cytosol] + Cadmium [extracellular space] | several | - | WP_089710334.1 | -
COBALTt5: Cobalt (Co+2) transport via diffusion (extracellular to cytoplasm) | Co2+ [cytosol] ⇌ Co2+ [extracellular space] | several | - | WP_089709195.1 | -
CSNt2: Cytosine transport in via proton symport | Cytosine [extracellular space] + H+ [extracellular space] → Cytosine [cytosol] + H+ [cytosol] | several | - | - | -
CYTDt2: Cytidine transport in via proton symport | Cytidine [extracellular space] + H+ [extracellular space] → Cytidine [cytosol] + H+ [cytosol] | several | - | WP_089710582.1 | -
DACTt3: Diacetyl transport out via proton antiport | H+ [extracellular space] + Diacetyl [cytosol] → H+ [cytosol] + Diacetyl [extracellular space] | several | - | - | -
DDCAt2pp: Dodecanoate transport via proton symport | Dodecanoate (n-C12:0) [periplasm] + H+ [periplasm] → Dodecanoate (n-C12:0) [cytosol] + H+ [cytosol] | several | - | - | -
DEXTRINt2: Dextrin transport in via proton symport | H+ [extracellular space] + Dextrin [extracellular space] → H+ [cytosol] + Dextrin [cytosol] | several | - | - | -
DIPEPabc15: Dipeptide transport via ABC system  cgly | ATP [cytosol] + H2O [cytosol] + Cys-Gly [extracellular space] → ADP [cytosol] + Cys-Gly [cytosol] + H+ [cytosol] + Phosphate [cytosol] | several | - | - | -
ETHAt6: Ethanolamine transport inout via proton symport | Ethanolamine [extracellular space] + H+ [extracellular space] → Ethanolamine [cytosol] + H+ [cytosol] | several | - | WP_089714653.1 | -
FE2abc: Iron (II) transport via ABC system | ATP [cytosol] + H2O [cytosol] + Fe2+ [extracellular space] → ADP [cytosol] + Fe2+ [cytosol] + H+ [cytosol] + Phosphate [cytosol] | several | - | WP_089709141.1 or (WP_089709141.1 and WP_089709187.1) | -
FEDCabc: Iron  III  dicitrate transport via ABC system | ATP [cytosol] + H2O [cytosol] + 2 Citrate [extracellular space] + Fe3+ [extracellular space] → ADP [cytosol] + 2 Citrate [cytosol] + Fe3+ [cytosol] + H+ [cytosol] + Phosphate [cytosol] | several | - | WP_089712954.1 | -
FUMt2r: Fumarate reversible transport via symport | Fumarate [extracellular space] + H+ [extracellular space] ⇌ Fumarate [cytosol] + H+ [cytosol] | several | - | WP_089714242.1 | -
GALt2: D galactose transport in via proton symport | D-Galactose [extracellular space] + H+ [extracellular space] → D-Galactose [cytosol] + H+ [cytosol] | several | - | WP_089708560.1 | -
GALTpts: Galactitol transport via PEP:Pyr PTS | Phosphoenolpyruvate [cytosol] + Galactitol [extracellular space] → Galactitol 1-phosphate [cytosol] + Pyruvate [cytosol] | several | - | - | -
GALURt2r: D-galacturonate transport via proton symport, reversible | D-Galacturonate [extracellular space] + H+ [extracellular space] ⇌ D-Galacturonate [cytosol] + H+ [cytosol] | several | - | WP_089714060.1 | -
GLCNt2ir: D gluconate transport via proton symport | H+ [extracellular space] + D Gluconate [extracellular space] → H+ [cytosol] + D Gluconate [cytosol] | several | - | WP_089710193.1 | -
GLCNt2r: D-gluconate transport via proton symport, reversible | D-Gluconate [extracellular space] + H+ [extracellular space] ⇌ D-Gluconate [cytosol] + H+ [cytosol] | several | - | WP_089710193.1 | -
GLCURt2r: D-glucuronate transport via proton symport, reversible | D-Glucuronate [extracellular space] + H+ [extracellular space] ⇌ D-Glucuronate [cytosol] + H+ [cytosol] | several | - | WP_089714060.1 | -
GLUt2r: L glutamate transport via proton symport  reversible | L-Glutamate [extracellular space] + H+ [extracellular space] ⇌ L-Glutamate [cytosol] + H+ [cytosol] | several | - | WP_089708680.1 | -
GLUt4: Na+/glutamate symport | L-Glutamate [extracellular space] + Sodium [extracellular space] → L-Glutamate [cytosol] + Sodium [cytosol] | several | - | WP_089708680.1 | -
GLYBt2r: Glycine betaine transport via proton symport, reversible | Glycine betaine [extracellular space] + H+ [extracellular space] ⇌ Glycine betaine [cytosol] + H+ [cytosol] | several | - | - | -
HDCAt2pp: Hexadecanoate transport via proton symport | H+ [periplasm] + Hexadecanoate (n-C16:0) [periplasm] → H+ [cytosol] + Hexadecanoate (n-C16:0) [cytosol] | several | - | WP_089710523.1 | -
ID3ACALDt: Indoleacetaldehyde transport  extracellular | Indole 3 acetaldehyde [cytosol] ⇌ Indole 3 acetaldehyde [extracellular space] | several | - | - | -
INSTt2: Inositol transport in via proton symport | H+ [extracellular space] + Myo-Inositol [extracellular space] ⇌ H+ [cytosol] + Myo-Inositol [cytosol] | several | - | - | -
MALt2r: L malate reversible transport via proton symport | H+ [extracellular space] + L-Malate [extracellular space] ⇌ H+ [cytosol] + L-Malate [cytosol] | several | - | WP_089714242.1 | -
MANTTRabc: Mannotetraose transport via ABC transporter | ATP [cytosol] + H2O [cytosol] + Mannotetraose [extracellular space] → ADP [cytosol] + H+ [cytosol] + Phosphate [cytosol] + Mannotetraose [cytosol] | several | - | - | -
MGt5: Magnesium transport in/out via permease (no H+) | Magnesium [extracellular space] → Magnesium [cytosol] | several | - | WP_089708231.1 or WP_089709195.1 | -
MNt2: Manganese transport in via proton symport | H+ [extracellular space] + Mn2+ [extracellular space] → H+ [cytosol] + Mn2+ [cytosol] | several | - | WP_089711102.1 or WP_089711454.1 | -
NAt3_2: Sodium proton antiporter (H:NA is 2) | Sodium [cytosol] + 2 H+ [extracellular space] → 2 H+ [cytosol] + Sodium [extracellular space] | several | - | WP_089712293.1 | -
NIabc: Nickel transport via ABC system | ATP [cytosol] + H2O [cytosol] + Nickel [extracellular space] → ADP [cytosol] + H+ [cytosol] + Nickel [cytosol] + Phosphate [cytosol] | several | 3.6.3.24 | - | -
OAO5t3pp: O-antigen unit (O5) translocase | H+ [periplasm] + Undecaprenyl diphosphate galactose-rhamnose-mannose-abequose-acetyl [cytosol] → H+ [cytosol] + Undecaprenyl diphosphate galactose-rhamnose-mannose-abequose-acetyl [periplasm] | several | - | - | -
OAO5t3ex: O-antigen unit (O5) translocase | Undecaprenyl diphosphate galactose-rhamnose-mannose-abequose-acetyl [periplasm] → Undecaprenyl diphosphate galactose-rhamnose-mannose-abequose-acetyl [extracellular space] | several | - | - | -
OCDCAt2pp: Octadecanoate transport via proton symport | H+ [periplasm] + Octadecanoate (n-C18:0) [periplasm] → H+ [cytosol] + Octadecanoate (n-C18:0) [cytosol] | several | - | - | -
OCDCEAt2pp: Octadecenoate transport via proton symport | H+ [periplasm] + Octadecenoate (n-C18:1) [periplasm] → H+ [cytosol] + Octadecenoate (n-C18:1) [cytosol] | several | - | - | -
PPANA: Inorganic diphosphatase (sodium translocation) | H2O [cytosol] + Sodium [cytosol] + Diphosphate [cytosol] → H+ [cytosol] + 2 Phosphate [cytosol] + Sodium [extracellular space] | several | - | WP_089712301.1 | -
RAFFINt2: Raffinose transport in via proton symport | H+ [extracellular space] + Raffinose [extracellular space] → H+ [cytosol] + Raffinose [cytosol] | several | - | - | -
St: Sulfur diffusion | Sulfur [extracellular space] ⇌ Sulfur [cytosol] | several | - | none (spontaneous) | -
THMDt2: Thymidine transport in via proton symport | H+ [extracellular space] + Thymidine [extracellular space] → H+ [cytosol] + Thymidine [cytosol] | several | - | WP_089710582.1 | -
TREpts: Trehalose transport via PEP:Pyr PTS | Phosphoenolpyruvate [cytosol] + Trehalose [extracellular space] → Pyruvate [cytosol] + Alpha,alpha'-Trehalose 6-phosphate [cytosol] | several | 2.7.1.69 | - | -
XYLBabc: Xylobiose ABC transport | ATP [cytosol] + H2O [cytosol] + Xylobiose [extracellular space] → ADP [cytosol] + H+ [cytosol] + Phosphate [cytosol] + Xylobiose [cytosol] | several | - | - | -
CITt15: Citrate transport in via Zn complex | Citrate [extracellular space] + H+ [extracellular space] + Zinc [extracellular space] → Citrate [cytosol] + H+ [cytosol] + Zinc [cytosol] | several | - | - | -
ZN2t4: Zinc transport out via antiport | Zinc [cytosol] + H+ [extracellular space] + Potassium [extracellular space] → H+ [cytosol] + Potassium [cytosol] + Zinc [extracellular space] | several | - | WP_089710334.1 | -
Cuabc: Copper transport via ABC system | ATP [cytosol] + H2O [cytosol] + Cu2+ [extracellular space] → ADP [cytosol] + Cu2+ [cytosol] + H+ [cytosol] + Phosphate [cytosol] | several | 3.6.3.4 | - | -
Cut1: Copper export via ATPase | ATP [cytosol] + Cu2+ [cytosol] + H2O [cytosol] → ADP [cytosol] + H+ [cytosol] + Phosphate [cytosol] + Cu2+ [extracellular space] | several | 3.6.3.4 | WP_089714054.1 | -